ecModel_batch_improved (Yeast-Species-GEMs, ec_Kluyveromyces_marxianus_GEM): Glyoxylate and dicarboxylate metabolism
Organism: Kluyveromyces marxianus
70 reactions and 26 genes.

1. catalase (r_0256), EC 1.11.1.6
   2 hydrogen peroxide -> 2 H2O + oxygen  (peroxisome)
   Genes: W0TF45_KLUMD

2. methylisocitrate lyase (r_0734), EC 4.1.3.30
   (2S,3R)-3-hydroxybutane-1,2,3-tricarboxylic acid -> pyruvate + succinate  (mitochondrion)
   Genes: W0TF68_KLUMD

3. pyruvate dehydrogenase (No1) (r_0961No1)
   CoA [mitochondrion] + NAD [mitochondrion] + pyruvate [mitochondrion] + 3.9739e-06 prot_W0TFW6 [cytoplasm] + 3.9739e-06 prot_W0T5D1 [cytoplasm] + 3.9739e-06 prot_W0T7E5 [cytoplasm] + 3.9739e-06 prot_W0TER0 [cytoplasm] -> acetyl-CoA [mitochondrion] + CO2 [mitochondrion] + NADH [mitochondrion]
   Genes: W0T7E5_KLUMD and W0T5D1_KLUMD and W0TFW6_KLUMD and W0TER0_KLUMD

4. acetyl-CoA C-acetyltransferase (r_0104), EC 2.3.1.9
   2 acetyl-CoA -> acetoacetyl-CoA + CoA  (mitochondrion)
   Genes: W0THR7_KLUMD

5. acetyl-CoA C-acetyltransferase (reversible) (r_0104_REV), EC 2.3.1.9
   acetoacetyl-CoA + CoA -> 2 acetyl-CoA  (mitochondrion)
   Genes: W0THR7_KLUMD

6. citrate synthase (r_0300), EC 2.3.3.1
   acetyl-CoA + H2O + oxaloacetate -> citrate + CoA + H+  (mitochondrion)
   Genes: W0T673_KLUMD or W0TFA8_KLUMD

7. citrate to cis-aconitate(3-) (arm) (arm_r_0302)
   citrate -> pmet_r_0302  (mitochondrion)
   Genes: W0T7K6_KLUMD or W0T2Z0_KLUMD

8. citrate to cis-aconitate(3-) (No1) (r_0302No1)
   1.382e-10 prot_W0T7K6 [cytoplasm] + pmet_r_0302 [mitochondrion] -> cis-aconitate [mitochondrion] + H2O [mitochondrion]
   Genes: W0T7K6_KLUMD

9. cis-aconitate(3-) to isocitrate (arm) (arm_r_0280)
   cis-aconitate + H2O -> pmet_r_0280  (mitochondrion)
   Genes: W0T7K6_KLUMD or W0T2Z0_KLUMD

10. cis-aconitate(3-) to isocitrate (No1) (r_0280No1)
   pmet_r_0280 [mitochondrion] + 1.382e-10 prot_W0T7K6 [cytoplasm] -> isocitrate [mitochondrion]
   Genes: W0T7K6_KLUMD

11. cis-aconitate(3-) to isocitrate (reversible) (arm) (arm_r_0280_REV)
   isocitrate -> pmet_r_0280_REV  (mitochondrion)
   Genes: W0T7K6_KLUMD or W0T2Z0_KLUMD

12. cis-aconitate(3-) to isocitrate (reversible) (No1) (r_0280_REVNo1)
   1.382e-10 prot_W0T7K6 [cytoplasm] + pmet_r_0280_REV [mitochondrion] -> cis-aconitate [mitochondrion] + H2O [mitochondrion]
   Genes: W0T7K6_KLUMD

13. citrate to cis-aconitate(3-) (reversible) (arm) (arm_r_0302_REV)
   cis-aconitate + H2O -> pmet_r_0302_REV  (mitochondrion)
   Genes: W0T7K6_KLUMD or W0T2Z0_KLUMD

14. citrate to cis-aconitate(3-) (reversible) (No1) (r_0302_REVNo1)
   1.382e-10 prot_W0T7K6 [cytoplasm] + pmet_r_0302_REV [mitochondrion] -> citrate [mitochondrion]
   Genes: W0T7K6_KLUMD

15. citrate to cis-aconitate(3-) (reversible) (No2) (r_0302_REVNo2)
   1.382e-10 prot_W0T2Z0 [cytoplasm] + pmet_r_0302_REV [mitochondrion] -> citrate [mitochondrion]
   Genes: W0T2Z0_KLUMD

16. cis-aconitate(3-) to isocitrate (reversible) (No2) (r_0280_REVNo2)
   1.382e-10 prot_W0T2Z0 [cytoplasm] + pmet_r_0280_REV [mitochondrion] -> cis-aconitate [mitochondrion] + H2O [mitochondrion]
   Genes: W0T2Z0_KLUMD

17. cis-aconitate(3-) to isocitrate (No2) (r_0280No2)
   pmet_r_0280 [mitochondrion] + 1.382e-10 prot_W0T2Z0 [cytoplasm] -> isocitrate [mitochondrion]
   Genes: W0T2Z0_KLUMD

18. citrate to cis-aconitate(3-) (No2) (r_0302No2)
   1.382e-10 prot_W0T2Z0 [cytoplasm] + pmet_r_0302 [mitochondrion] -> cis-aconitate [mitochondrion] + H2O [mitochondrion]
   Genes: W0T2Z0_KLUMD

19. catalase (No1) (r_0255No1)
   2 hydrogen peroxide + 2.2222e-09 prot_W0TDD2 -> 2 H2O + oxygen  (cytoplasm)
   Genes: W0TDD2_KLUMD

20. glutamine synthetase (No1) (r_0476No1)
   ammonium + ATP + L-glutamate + 3.9124e-05 prot_W0TGP2 -> ADP + H+ + L-glutamine + phosphate  (cytoplasm)
   Genes: W0TGP2_KLUMD

21. malate synthase (No1) (r_0717No1)
   acetyl-CoA [peroxisome] + glyoxylate [peroxisome] + H2O [peroxisome] + 9.992e-06 prot_W0THE4 [cytoplasm] -> (S)-malate [peroxisome] + CoA [peroxisome] + H+ [peroxisome]
   Genes: W0THE4_KLUMD

22. malate dehydrogenase, peroxisomal (No1) (r_0715No1)
   (S)-malate [peroxisome] + NAD [peroxisome] + 1.5432e-05 prot_W0TD84 [cytoplasm] -> H+ [peroxisome] + NADH [peroxisome] + oxaloacetate [peroxisome]
   Genes: W0TD84_KLUMD

23. citrate synthase, peroxisomal (r_0301), EC 2.3.3.16
   acetyl-CoA + H2O + oxaloacetate -> citrate + CoA + H+  (peroxisome)
   Genes: W0T673_KLUMD

24. malate dehydrogenase, peroxisomal (reversible) (No1) (r_0715_REVNo1)
   H+ [peroxisome] + NADH [peroxisome] + oxaloacetate [peroxisome] + 6.101e-08 prot_W0TD84 [cytoplasm] -> (S)-malate [peroxisome] + NAD [peroxisome]
   Genes: W0TD84_KLUMD

25. tetrahydrofolate aminomethyltransferase (No1) (r_1030No1)
   5,10-methenyl-THF [mitochondrion] + H2O [mitochondrion] + 3.0899e-07 prot_W0TBW1 [cytoplasm] + 3.0899e-07 prot_W0TCR3 [cytoplasm] + 3.0899e-07 prot_W0TD64 [cytoplasm] + 3.0899e-07 prot_W0TFW6 [cytoplasm] -> 5-formyltetrahydrofolic acid [mitochondrion] + H+ [mitochondrion]
   Genes: W0TCR3_KLUMD and W0TBW1_KLUMD and W0TFW6_KLUMD and W0TD64_KLUMD

26. 2-methylcitrate synthase (r_0028), EC 2.3.3.1
   H2O + oxaloacetate + propionyl-CoA -> 2-methylcitrate + CoA + H+  (mitochondrion)
   Genes: W0TFA8_KLUMD

27. acetyl-CoA C-acetyltransferase (r_0103), EC 2.3.1.9
   2 acetyl-CoA -> acetoacetyl-CoA + CoA  (cytoplasm)
   Genes: W0THR7_KLUMD

28. acetyl-CoA C-acetyltransferase (reversible) (r_0103_REV), EC 2.3.1.9
   acetoacetyl-CoA + CoA -> 2 acetyl-CoA  (cytoplasm)
   Genes: W0THR7_KLUMD

29. malate synthase (No1) (r_0716No1)
   acetyl-CoA + glyoxylate + H2O + 9.992e-06 prot_W0THE4 -> (S)-malate + CoA + H+  (cytoplasm)
   Genes: W0THE4_KLUMD

30. malate dehydrogenase, cytoplasmic (r_0714), EC 1.1.1.37
   (S)-malate + NAD -> H+ + NADH + oxaloacetate  (cytoplasm)
   Genes: W0TAI6_KLUMD

31. malate dehydrogenase, cytoplasmic (reversible) (r_0714_REV), EC 1.1.1.37
   H+ + NADH + oxaloacetate -> (S)-malate + NAD  (cytoplasm)
   Genes: W0TAI6_KLUMD

32. alanine glyoxylate aminotransferase (r_0156), EC 2.6.1.44
   glyoxylate + L-alanine -> L-glycine + pyruvate  (cytoplasm)
   Genes: W0T562_KLUMD

33. glycine hydroxymethyltransferase (reversible) (arm) (arm_r_0502_REV)
   5,10-methylenetetrahydrofolate + H2O + L-glycine -> pmet_r_0502_REV  (cytoplasm)
   Genes: W0TF11_KLUMD or W0T6S6_KLUMD

34. glycine hydroxymethyltransferase (reversible) (No1) (r_0502_REVNo1)
   1.7581e-05 prot_W0TF11 + pmet_r_0502_REV -> L-serine + THF  (cytoplasm)
   Genes: W0TF11_KLUMD

35. glycine hydroxymethyltransferase (arm) (arm_r_0502)
   L-serine + THF -> pmet_r_0502  (cytoplasm)
   Genes: W0TF11_KLUMD or W0T6S6_KLUMD

36. glycine hydroxymethyltransferase (No1) (r_0502No1)
   pmet_r_0502 + 1.8519e-05 prot_W0TF11 -> 5,10-methylenetetrahydrofolate + H2O + L-glycine  (cytoplasm)
   Genes: W0TF11_KLUMD

37. glycine hydroxymethyltransferase (No2) (r_0502No2)
   pmet_r_0502 + 1.8519e-05 prot_W0T6S6 -> 5,10-methylenetetrahydrofolate + H2O + L-glycine  (cytoplasm)
   Genes: W0T6S6_KLUMD

38. glycine hydroxymethyltransferase (reversible) (No2) (r_0502_REVNo2)
   1.7581e-05 prot_W0T6S6 + pmet_r_0502_REV -> L-serine + THF  (cytoplasm)
   Genes: W0T6S6_KLUMD

39. isocitrate lyase (r_0662), EC 4.1.3.1, 4.1.3.30
   isocitrate -> glyoxylate + succinate  (cytoplasm)
   Genes: W0TEG0_KLUMD

40. citrate to cis-aconitate(3-), cytoplasmic (arm) (arm_r_0303)
   citrate -> pmet_r_0303  (cytoplasm)
   Genes: W0T7K6_KLUMD or W0T2Z0_KLUMD

41. citrate to cis-aconitate(3-), cytoplasmic (No1) (r_0303No1)
   1.382e-10 prot_W0T7K6 + pmet_r_0303 -> cis-aconitate + H2O  (cytoplasm)
   Genes: W0T7K6_KLUMD

42. cis-aconitate(3-) to isocitrate (arm) (arm_r_2305)
   cis-aconitate + H2O -> pmet_r_2305  (cytoplasm)
   Genes: W0T7K6_KLUMD or W0T2Z0_KLUMD

43. cis-aconitate(3-) to isocitrate (No1) (r_2305No1)
   1.382e-10 prot_W0T7K6 + pmet_r_2305 -> isocitrate  (cytoplasm)
   Genes: W0T7K6_KLUMD

44. cis-aconitate(3-) to isocitrate (reversible) (arm) (arm_r_2305_REV)
   isocitrate -> pmet_r_2305_REV  (cytoplasm)
   Genes: W0T7K6_KLUMD or W0T2Z0_KLUMD

45. cis-aconitate(3-) to isocitrate (reversible) (No1) (r_2305_REVNo1)
   1.382e-10 prot_W0T7K6 + pmet_r_2305_REV -> cis-aconitate + H2O  (cytoplasm)
   Genes: W0T7K6_KLUMD

46. citrate to cis-aconitate(3-), cytoplasmic (reversible) (arm) (arm_r_0303_REV)
   cis-aconitate + H2O -> pmet_r_0303_REV  (cytoplasm)
   Genes: W0T7K6_KLUMD or W0T2Z0_KLUMD

47. citrate to cis-aconitate(3-), cytoplasmic (reversible) (No1) (r_0303_REVNo1)
   1.382e-10 prot_W0T7K6 + pmet_r_0303_REV -> citrate  (cytoplasm)
   Genes: W0T7K6_KLUMD

48. citrate to cis-aconitate(3-), cytoplasmic (reversible) (No2) (r_0303_REVNo2)
   1.382e-10 prot_W0T2Z0 + pmet_r_0303_REV -> citrate  (cytoplasm)
   Genes: W0T2Z0_KLUMD

49. cis-aconitate(3-) to isocitrate (reversible) (No2) (r_2305_REVNo2)
   1.382e-10 prot_W0T2Z0 + pmet_r_2305_REV -> cis-aconitate + H2O  (cytoplasm)
   Genes: W0T2Z0_KLUMD

50. cis-aconitate(3-) to isocitrate (No2) (r_2305No2)
   1.382e-10 prot_W0T2Z0 + pmet_r_2305 -> isocitrate  (cytoplasm)
   Genes: W0T2Z0_KLUMD

51. citrate to cis-aconitate(3-), cytoplasmic (No2) (r_0303No2)
   1.382e-10 prot_W0T2Z0 + pmet_r_0303 -> cis-aconitate + H2O  (cytoplasm)
   Genes: W0T2Z0_KLUMD

52. glycine cleavage system (No1) (r_0501No1)
   L-glycine [mitochondrion] + NAD [mitochondrion] + THF [mitochondrion] + 3.0899e-07 prot_W0TBW1 [cytoplasm] + 3.0899e-07 prot_W0TCR3 [cytoplasm] + 3.0899e-07 prot_W0TD64 [cytoplasm] + 3.0899e-07 prot_W0TFW6 [cytoplasm] -> 5,10-methylenetetrahydrofolate [mitochondrion] + ammonium [mitochondrion] + CO2 [mitochondrion] + NADH [mitochondrion]
   Genes: W0TCR3_KLUMD and W0TBW1_KLUMD and W0TFW6_KLUMD and W0TD64_KLUMD

53. glycine hydroxymethyltransferase (reversible) (arm) (arm_r_0503_REV)
   5,10-methylenetetrahydrofolate + H2O + L-glycine -> pmet_r_0503_REV  (mitochondrion)
   Genes: W0TF11_KLUMD or W0T6S6_KLUMD

54. glycine hydroxymethyltransferase (reversible) (No1) (r_0503_REVNo1)
   1.7581e-05 prot_W0TF11 [cytoplasm] + pmet_r_0503_REV [mitochondrion] -> L-serine [mitochondrion] + THF [mitochondrion]
   Genes: W0TF11_KLUMD

55. glycine hydroxymethyltransferase (arm) (arm_r_0503)
   L-serine + THF -> pmet_r_0503  (mitochondrion)
   Genes: W0TF11_KLUMD or W0T6S6_KLUMD

56. glycine hydroxymethyltransferase (No1) (r_0503No1)
   1.8519e-05 prot_W0TF11 [cytoplasm] + pmet_r_0503 [mitochondrion] -> 5,10-methylenetetrahydrofolate [mitochondrion] + H2O [mitochondrion] + L-glycine [mitochondrion]
   Genes: W0TF11_KLUMD

57. glycine-cleavage complex (lipoamide) (No1) (r_0504No1)
   H+ [mitochondrion] + L-glycine [mitochondrion] + lipoamide [mitochondrion] + 4.2801e-07 prot_W0TBW1 [cytoplasm] + 4.2801e-07 prot_W0TCR3 [cytoplasm] + 4.2801e-07 prot_W0TD64 [cytoplasm] + 4.2801e-07 prot_W0TFW6 [cytoplasm] -> CO2 [mitochondrion] + S(8)-aminomethyldihydrolipoamide [mitochondrion]
   Genes: W0TCR3_KLUMD and W0TBW1_KLUMD and W0TFW6_KLUMD and W0TD64_KLUMD

58. glycine-cleavage system (lipoamide) (No1) (r_0509No1)
   S(8)-aminomethyldihydrolipoamide [mitochondrion] + THF [mitochondrion] + 3.0899e-07 prot_W0TBW1 [cytoplasm] + 3.0899e-07 prot_W0TCR3 [cytoplasm] + 3.0899e-07 prot_W0TD64 [cytoplasm] + 3.0899e-07 prot_W0TFW6 [cytoplasm] -> 5,10-methylenetetrahydrofolate [mitochondrion] + ammonium [mitochondrion] + dihydrolipoamide [mitochondrion]
   Genes: W0TCR3_KLUMD and W0TBW1_KLUMD and W0TFW6_KLUMD and W0TD64_KLUMD

59. glycine-cleavage complex (lipoamide) (arm) (arm_r_0505)
   dihydrolipoamide + NAD -> pmet_r_0505  (mitochondrion)
   Genes: (W0TCR3_KLUMD and W0TBW1_KLUMD and W0TFW6_KLUMD and W0TD64_KLUMD) or (W0TBX1_KLUMD and W0TFW6_KLUMD and W0TDY2_KLUMD)

60. glycine-cleavage complex (lipoamide) (No1) (r_0505No1)
   3.0899e-07 prot_W0TBW1 [cytoplasm] + 3.0899e-07 prot_W0TCR3 [cytoplasm] + 3.0899e-07 prot_W0TD64 [cytoplasm] + 3.0899e-07 prot_W0TFW6 [cytoplasm] + pmet_r_0505 [mitochondrion] -> H+ [mitochondrion] + lipoamide [mitochondrion] + NADH [mitochondrion]
   Genes: W0TCR3_KLUMD and W0TBW1_KLUMD and W0TFW6_KLUMD and W0TD64_KLUMD

61. oxoglutarate dehydrogenase (lipoamide) (No1) (r_0832No1)
   2-oxoglutarate [mitochondrion] + H+ [mitochondrion] + lipoamide [mitochondrion] + 4.2801e-07 prot_W0TFW6 [cytoplasm] + 4.2801e-07 prot_W0TBX1 [cytoplasm] + 4.2801e-07 prot_W0TDY2 [cytoplasm] -> CO2 [mitochondrion] + S(8)-succinyldihydrolipoamide [mitochondrion]
   Genes: W0TBX1_KLUMD and W0TFW6_KLUMD and W0TDY2_KLUMD

62. oxoglutarate dehydrogenase (dihydrolipoamide S-succinyltransferase) (No1) (r_0831No1)
   CoA [mitochondrion] + S(8)-succinyldihydrolipoamide [mitochondrion] + 3.0899e-07 prot_W0TFW6 [cytoplasm] + 3.0899e-07 prot_W0TBX1 [cytoplasm] + 3.0899e-07 prot_W0TDY2 [cytoplasm] -> dihydrolipoamide [mitochondrion] + succinyl-CoA [mitochondrion]
   Genes: W0TBX1_KLUMD and W0TFW6_KLUMD and W0TDY2_KLUMD

63. glycine-cleavage complex (lipoamide) (No2) (r_0505No2)
   3.0899e-07 prot_W0TFW6 [cytoplasm] + pmet_r_0505 [mitochondrion] + 3.0899e-07 prot_W0TBX1 [cytoplasm] + 3.0899e-07 prot_W0TDY2 [cytoplasm] -> H+ [mitochondrion] + lipoamide [mitochondrion] + NADH [mitochondrion]
   Genes: W0TBX1_KLUMD and W0TFW6_KLUMD and W0TDY2_KLUMD

64. glycine-cleavage complex (lipoylprotein) (No1) (r_0506No1)
   H+ [mitochondrion] + L-glycine [mitochondrion] + lipoylprotein [mitochondrion] + 3.0899e-07 prot_W0TBW1 [cytoplasm] + 3.0899e-07 prot_W0TCR3 [cytoplasm] + 3.0899e-07 prot_W0TD64 [cytoplasm] + 3.0899e-07 prot_W0TFW6 [cytoplasm] -> CO2 [mitochondrion] + S(8)-aminomethyldihydrolipoylprotein [mitochondrion]
   Genes: W0TCR3_KLUMD and W0TBW1_KLUMD and W0TFW6_KLUMD and W0TD64_KLUMD

65. glycine-cleavage complex (lipoylprotein) (No1) (r_0507No1)
   S(8)-aminomethyldihydrolipoylprotein [mitochondrion] + THF [mitochondrion] + 3.0899e-07 prot_W0TBW1 [cytoplasm] + 3.0899e-07 prot_W0TCR3 [cytoplasm] + 3.0899e-07 prot_W0TD64 [cytoplasm] + 3.0899e-07 prot_W0TFW6 [cytoplasm] -> 5,10-methylenetetrahydrofolate [mitochondrion] + ammonium [mitochondrion] + dihydrolipoylprotein [mitochondrion]
   Genes: W0TCR3_KLUMD and W0TBW1_KLUMD and W0TFW6_KLUMD and W0TD64_KLUMD

66. glycine-cleavage complex (lipoylprotein) (No1) (r_0508No1)
   dihydrolipoylprotein [mitochondrion] + NAD [mitochondrion] + 3.0899e-07 prot_W0TBW1 [cytoplasm] + 3.0899e-07 prot_W0TCR3 [cytoplasm] + 3.0899e-07 prot_W0TD64 [cytoplasm] + 3.0899e-07 prot_W0TFW6 [cytoplasm] -> H+ [mitochondrion] + lipoylprotein [mitochondrion] + NADH [mitochondrion]
   Genes: W0TCR3_KLUMD and W0TBW1_KLUMD and W0TFW6_KLUMD and W0TD64_KLUMD

67. glycine hydroxymethyltransferase (No2) (r_0503No2)
   1.8519e-05 prot_W0T6S6 [cytoplasm] + pmet_r_0503 [mitochondrion] -> 5,10-methylenetetrahydrofolate [mitochondrion] + H2O [mitochondrion] + L-glycine [mitochondrion]
   Genes: W0T6S6_KLUMD

68. glycine hydroxymethyltransferase (reversible) (No2) (r_0503_REVNo2)
   1.7581e-05 prot_W0T6S6 [cytoplasm] + pmet_r_0503_REV [mitochondrion] -> L-serine [mitochondrion] + THF [mitochondrion]
   Genes: W0T6S6_KLUMD

69. malate dehydrogenase (No1) (r_0713No1)
   (S)-malate [mitochondrion] + NAD [mitochondrion] + 1.5432e-05 prot_W0TEG9 [cytoplasm] -> H+ [mitochondrion] + NADH [mitochondrion] + oxaloacetate [mitochondrion]
   Genes: W0TEG9_KLUMD

70. malate dehydrogenase (reversible) (No1) (r_0713_REVNo1)
   H+ [mitochondrion] + NADH [mitochondrion] + oxaloacetate [mitochondrion] + 6.101e-08 prot_W0TEG9 [cytoplasm] -> (S)-malate [mitochondrion] + NAD [mitochondrion]
   Genes: W0TEG9_KLUMD